One subsystem of EMBL GEMs Pseudodesulfovibrio piezophilus C1TLV30 type strain C1TLV30, a genome-scale metabolic model of Pseudodesulfovibrio piezophilus C1TLV30 type strain C1TLV30: 9 reactions and 11 genes.
The model file names no subsystems; reactions are grouped by the subsystem or pathway that their identifiers have in BiGG, VMH, KEGG or MetaCyc, so a group may be only a fragment of its pathway.

1. Oxoglutarate dehydrogenase (dihydrolipoamide S-succinyltransferase), EC 2.3.1.61
   CoA + S Succinyldihydrolipoamide → Succinyl-CoA + Dihydrolipoamide  (cytosol)
   Genes: WP_015416452.1

2. Succinyl-CoA synthetase (ADP-forming), EC 6.2.1.5
   ATP + CoA + Succinate ⇌ ADP + Phosphate + Succinyl-CoA  (cytosol)
   Genes: WP_015413708.1 and WP_015415207.1

3. Citrate synthase, EC 2.3.3.3
   Acetyl-CoA + H2O + Oxaloacetate → Citrate + CoA + H+  (cytosol)
   Genes: WP_015416320.1

4. Aconitase, EC 4.2.1.3
   Citrate ⇌ Isocitrate  (cytosol)
   Genes: WP_015415130.1

5. Aconitase (half-reaction B, Isocitrate hydro-lyase), EC 4.2.1.3
   Cis-Aconitate + H2O ⇌ Isocitrate  (cytosol)
   Genes: WP_015415130.1

6. Isocitrate dehydrogenase (NADP), EC 1.1.1.42
   Isocitrate + NADP+ ⇌ 2-Oxoglutarate + CO2 + NADPH  (cytosol)
   Genes: WP_015414688.1

7. Ferredoxin oxidoreductase
   2-Oxoglutarate + CoA + Ferredoxin (oxidized form 4:2) → CO2 + H+ + Succinyl-CoA + Ferredoxin (reduced form 4:2)  (cytosol)
   Genes: WP_015413546.1 and WP_015413547.1

8. Aconitase (half-reaction A, Citrate hydro-lyase), EC 4.2.1.3
   Citrate ⇌ Cis-Aconitate + H2O  (cytosol)
   Genes: WP_015415130.1

9. Fumarase, EC 4.2.1.2
   Fumarate + H2O ⇌ L-Malate  (cytosol)
   Genes: WP_015415561.1 or (WP_015413874.1 and WP_041720108.1)

Genes: WP_015415130.1, WP_015416452.1, WP_015416320.1, WP_015415561.1, WP_015413874.1, WP_041720108.1, WP_015414688.1, WP_015413546.1, WP_015413547.1, WP_015413708.1, WP_015415207.1

Subsystem: Citric Acid Cycle